Organism: Cytobacillus oceanisediminis. Proteins placed by automatic annotation (unreviewed entries).

Sub-pathway: CDP-diacylglycerol from sn-glycerol 3-phosphate
Step 3 of 3: phosphatidate cytidylyltransferase (EC 2.7.7.41). Genes: IQ19_02338 (A0A562JW35)
  a 1,2-diacyl-sn-glycero-3-phosphate + CTP + H(+) = a CDP-1,2-diacyl-sn-glycerol + diphosphate [RHEA:16229]

Pathway: CDP-diacylglycerol biosynthesis (phospholipid metabolism) in Cytobacillus oceanisediminis.
